Phospholipid biosynthesis in Desulfomarina profundi KT2

Genome GCF_019703855.1 (Thermodesulfobacteriota); 5 of 8 orthologous groups present.

- PlsC, 1-acyl-sn-glycerol-3-phosphate acyltransferase (COG0204; EC 2.3.1.51): LO777_RS04655 (WP_228856389.1, 866 aa), LO777_RS11850 (WP_228854107.1, 251 aa), LO777_RS14955 (WP_228854669.1, 259 aa), LO777_RS15190 (WP_228854706.1, 719 aa)
  a 1-acyl-sn-glycero-3-phosphate + an acyl-CoA = a 1,2-diacyl-sn-glycero-3-phosphate + CoA
- Cls, Phosphatidylserine/phosphatidylglycerophosphate/cardiolipin synthase (COG1502; EC 2.7.8.8): LO777_RS04295 (WP_228856328.1, 501 aa)
  a CDP-1,2-diacyl-sn-glycerol + L-serine = a 1,2-diacyl-sn-glycero-3-phospho-L-serine + CMP + H(+)
- Psd, Phosphatidylserine decarboxylase (COG0688; EC 4.1.1.65): LO777_RS05635 (WP_228856561.1, 215 aa)
  a 1,2-diacyl-sn-glycero-3-phospho-L-serine + H(+) = a 1,2-diacyl-sn-glycero-3-phosphoethanolamine + CO2
- PgsA, Phosphatidylglycerophosphate synthase (COG0558; EC 2.7.8.5): LO777_RS12075 (WP_228854147.1, 107 aa), LO777_RS17920 (WP_228855196.1, 187 aa), LO777_RS19750 (WP_228855532.1, 208 aa)
  a CDP-1,2-diacyl-sn-glycerol + sn-glycerol 3-phosphate = a 1,2-diacyl-sn-glycero-3-phospho-(1'-sn-glycero-3'-phosphate) + CMP + H(+)
- PgpA, Phosphatidylglycerophosphatase A (COG1267; EC 3.1.3.27): LO777_RS15825 (WP_228854820.1, 149 aa)
  a 1,2-diacyl-sn-glycero-3-phospho-(1'-sn-glycero-3'-phosphate) + H2O = a 1,2-diacyl-sn-glycero-3-phospho-(1'-sn-glycerol) + phosphate
Not found in this genome: PlsB (COG2937), CdsA (COG0575), PgpB (COG0671)
